Type VI secretion system in Rhizobium johnstonii 3841

Genome GCF_000009265.1 (Alphaproteobacteria); 14 of 25 orthologous groups present.

- TssA, Type VI secretion system cap component TssA/VasJ/EvfE, contains ImpA_N domain (COG3515): RL_RS35290 (WP_244432415.1, 366 aa)
- TssB, Type VI secretion system sheath component TssB/VipA/Hcp2 (COG3516): RL_RS35285 (WP_041937007.1, 174 aa)
- TssC, Type VI secretion system sheath component TssC/VipB (COG3517): RL_RS35275 (WP_011649236.1, 462 aa), RL_RS35280 (WP_011649237.1, 493 aa)
- TssD, Type VI secretion system tube protein TssD/Hcp (COG3157): RL_RS35300 (WP_003575677.1, 158 aa)
- TssE, Type VI secretion system baseplate component TssE (COG3518): RL_RS35265 (WP_011649234.1, 169 aa)
- TssF, Type VI secretion system baseplate component TssF/VasA (COG3519): RL_RS35260 (WP_011649233.1, 593 aa)
- TssG, Type VI secretion system baseplate component TssG (COG3520): RL_RS35255 (WP_011649232.1, 333 aa)
- TssI, Type VI secretion system spike component VgrG/TssI (COG3501): RL_RS35315 (WP_011649242.1, 754 aa)
- TssK, Type VI secretion system baseplate component TssK/ImpJ/VasE (COG3522): RL_RS35245 (WP_011649230.1, 446 aa)
- TssL, Type VI secretion system membrane component TssL/VasF/DotU (COG3455): RL_RS35240 (WP_011649229.1, 510 aa)
- TssM, Type VI secretion system membrane component TssM/ImcF/VasK (COG3523): RL_RS35235 (WP_011649228.1, 1158 aa)
- Fha1, Type VI secretion system component, contains N-terminal FHA domain (COG3456): RL_RS35250 (WP_011649231.1, 399 aa)
- TagF, Type VI secretion system regulator TagF/ImpM/SciT (COG3913): RL_RS35230 (WP_011649227.1, 457 aa)
- TagJ, Type VI secretion system component TagJ/ImpE (COG4455): RL_RS35270 (WP_011649235.1, 276 aa)
Not found in this genome: TssJ (COG3521), TssN (COG6047), TssO (COG6048), PAAR (COG4104), TagO (COG6040), Tai4 (COG6045), Tsi6 (COG6042), Tsi6 (COG6043), TsiV (COG6046), Tae4 (COG6044), VasL (COG6041)
